Mycolic acid biosynthesis - Schaalia meyeri
KEGG pathway amy00074
Organism: Schaalia meyeri (Prokaryotes > Bacteria > Actinomycetota > Schaalia)
Genes are placed on KEGG's reference pathway by orthology. The organism may not use every step.
Class: Metabolism > Lipid metabolism

[Reactions]
* Acetyl-CoA => Malonyl-CoA. ATP + Acetyl-CoA + HCO3- <=> ADP + Orthophosphate + Malonyl-CoA (R00742, EC 6.4.1.2). Catalysed by acetyl-CoA/propionyl-CoA/long-chain acyl-CoA carboxylase, biotin carboxylase, biotin carboxyl carrier protein: ADJ76_03960.
* Malonyl-CoA + Acyl-carrier protein => Malonyl-[acyl-carrier protein]. Malonyl-CoA + Acyl-carrier protein <=> CoA + Malonyl-[acyl-carrier protein] (R01626, EC 2.3.1.-). Catalysed by fatty acid synthase, bacteria type: ADJ76_03970.
* Very-long-chain acyl-CoA => Very-long-chain alpha-carboxyacyl-CoA. ATP + Very-long-chain acyl-CoA + HCO3- <=> ADP + Orthophosphate + Very-long-chain alpha-carboxyacyl-CoA (R13256, EC 6.4.1.-). Catalysed by acetyl-CoA/propionyl-CoA/long-chain acyl-CoA carboxylase, biotin carboxylase, biotin carboxyl carrier protein: ADJ76_03960.
* Apo-[acyl-carrier protein] => Acyl-carrier protein. CoA + Apo-[acyl-carrier protein] <=> Adenosine 3',5'-bisphosphate + Acyl-carrier protein (R01625, EC 2.7.8.7). Catalysed by holo-[acyl-carrier protein] synthase: ADJ76_03975.

[Other genes on the map]
* ADJ76_03645: acyl carrier protein [K02078]
